Photobacterium_phosphoreum_S22_bc18_testmultiplegenomes (TheMEMOLab/SalmonMicrobialGenomeAtlas_SMGA): Fatty acid oxidation
Organism: Photobacterium phosphoreum
22 reactions and 12 genes.

- 2-Acyl-sn-glycero-3-phosphoethanolamine (n-C18:1) + ATP + octadecenoate (n-C18:1) → AMP + phosphatidylethanolamine (dioctadec-11-enoyl, n-C18:1) + Diphosphate in the cytosol. 2-acyl-glycerophospho-ethanolamine acyltransferase (n-C18:1), encoded by Photobacterium_phosphoreum_S22_bc18__testmultiplegenomes.RAST.CDS.1763 or Photobacterium_phosphoreum_S22_bc18__testmultiplegenomes.RAST.CDS.3387.
- 2-Acyl-sn-glycero-3-phosphoglycerol (n-C16:1) + ATP + Hexadecenoate (n-C16:1) → AMP + Phosphatidylglycerol (dihexadec-9-enoyl, n-C16:1) + Diphosphate in the cytosol. 2-acyl-glycerophospho-glycerol acyltransferase (n-C16:1), encoded by Photobacterium_phosphoreum_S22_bc18__testmultiplegenomes.RAST.CDS.1763 or Photobacterium_phosphoreum_S22_bc18__testmultiplegenomes.RAST.CDS.3387.
- 2-Acyl-sn-glycero-3-phosphoglycerol (n-C18:1) + ATP + octadecenoate (n-C18:1) → AMP + Phosphatidylglycerol (dioctadec-11-enoyl, n-C18:1) + Diphosphate in the cytosol. 2-acyl-glycerophospho-glycerol acyltransferase (n-C18:1), encoded by Photobacterium_phosphoreum_S22_bc18__testmultiplegenomes.RAST.CDS.3387 or Photobacterium_phosphoreum_S22_bc18__testmultiplegenomes.RAST.CDS.1763.
- Acetyl-CoA + Butanoyl-CoA ⇌ 3-Oxohexanoyl-CoA + CoA in the cytosol. acetyl-CoA C-acyltransferase (butanoyl-CoA) (r) (EC 2.3.1.16, 2.3.1.9), encoded by (Photobacterium_phosphoreum_S22_bc18__testmultiplegenomes.RAST.CDS.3220 or Photobacterium_phosphoreum_S22_bc18__testmultiplegenomes.RAST.CDS.2567 or Photobacterium_phosphoreum_S22_bc18__testmultiplegenomes.RAST.CDS.340) or Photobacterium_phosphoreum_S22_bc18__testmultiplegenomes.RAST.CDS.3220.
- Acetyl-CoA + Hexanoyl-CoA (n-C6:0CoA) ⇌ 3-Oxooctanoyl-CoA + CoA in the cytosol. acetyl-CoA C-acyltransferase (hexanoyl-CoA) (r) (EC 2.3.1.9), encoded by Photobacterium_phosphoreum_S22_bc18__testmultiplegenomes.RAST.CDS.2567 or Photobacterium_phosphoreum_S22_bc18__testmultiplegenomes.RAST.CDS.3220 or Photobacterium_phosphoreum_S22_bc18__testmultiplegenomes.RAST.CDS.340.
- Acetyl-CoA + Octanoyl-CoA (n-C8:0CoA) ⇌ 3-Oxodecanoyl-CoA + CoA in the cytosol. acetyl-CoA C-acyltransferase (octanoyl-CoA) (r) (EC 2.3.1.16, 2.3.1.9), encoded by (Photobacterium_phosphoreum_S22_bc18__testmultiplegenomes.RAST.CDS.340 or Photobacterium_phosphoreum_S22_bc18__testmultiplegenomes.RAST.CDS.2567 or Photobacterium_phosphoreum_S22_bc18__testmultiplegenomes.RAST.CDS.3220) or (Photobacterium_phosphoreum_S22_bc18__testmultiplegenomes.RAST.CDS.2567 or Photobacterium_phosphoreum_S22_bc18__testmultiplegenomes.RAST.CDS.3220 or Photobacterium_phosphoreum_S22_bc18__testmultiplegenomes.RAST.CDS.340).
- Acetyl-CoA + Decanoyl-CoA (n-C10:0CoA) ⇌ 3-Oxododecanoyl-CoA + CoA in the cytosol. acetyl-CoA C-acyltransferase (decanoyl-CoA) (r) (EC 2.3.1.9), encoded by (Photobacterium_phosphoreum_S22_bc18__testmultiplegenomes.RAST.CDS.340 or Photobacterium_phosphoreum_S22_bc18__testmultiplegenomes.RAST.CDS.3220 or Photobacterium_phosphoreum_S22_bc18__testmultiplegenomes.RAST.CDS.2567) or (Photobacterium_phosphoreum_S22_bc18__testmultiplegenomes.RAST.CDS.3220 or Photobacterium_phosphoreum_S22_bc18__testmultiplegenomes.RAST.CDS.2567 or Photobacterium_phosphoreum_S22_bc18__testmultiplegenomes.RAST.CDS.340).
- Acetyl-CoA + Dodecanoyl-CoA (n-C12:0CoA) ⇌ 3-Oxotetradecanoyl-CoA + CoA in the cytosol. acetyl-CoA C-acyltransferase (dodecanoyl-CoA) (r) (EC 2.3.1.16, 2.3.1.9), encoded by (Photobacterium_phosphoreum_S22_bc18__testmultiplegenomes.RAST.CDS.340 or Photobacterium_phosphoreum_S22_bc18__testmultiplegenomes.RAST.CDS.3220 or Photobacterium_phosphoreum_S22_bc18__testmultiplegenomes.RAST.CDS.2567) or (Photobacterium_phosphoreum_S22_bc18__testmultiplegenomes.RAST.CDS.340 or Photobacterium_phosphoreum_S22_bc18__testmultiplegenomes.RAST.CDS.3220 or Photobacterium_phosphoreum_S22_bc18__testmultiplegenomes.RAST.CDS.2567).
- Acetyl-CoA + Tetradecanoyl-CoA (n-C14:0CoA) ⇌ 3-oxopalmitoyl-CoA(4-) + CoA in the cytosol. acetyl-CoA C-acyltransferase (tetradecanoyl-CoA) (r) (EC 2.3.1.155, 2.3.1.16, 2.3.1.9), encoded by Photobacterium_phosphoreum_S22_bc18__testmultiplegenomes.RAST.CDS.340 or Photobacterium_phosphoreum_S22_bc18__testmultiplegenomes.RAST.CDS.2567 or Photobacterium_phosphoreum_S22_bc18__testmultiplegenomes.RAST.CDS.3220.
- Acetyl-CoA + ATP + Bicarbonate → ADP + H+ + Malonyl-CoA + phosphate in the cytosol. Acetyl Coenzyme A Carboxylase (EC 6.4.1.2), encoded by Photobacterium_phosphoreum_S22_bc18__testmultiplegenomes.RAST.CDS.1998 or Photobacterium_phosphoreum_S22_bc18__testmultiplegenomes.RAST.CDS.1792.
- acyl carrier protein + Malonyl-CoA ⇌ CoA + Malonyl-[acyl-carrier protein] in the cytosol. Malonyl Coenzyme A-Acp Transacylase (EC 2.3.1.-, 2.3.1.0, 2.3.1.39), encoded by (Photobacterium_phosphoreum_S22_bc18__testmultiplegenomes.RAST.CDS.4344 or Photobacterium_phosphoreum_S22_bc18__testmultiplegenomes.RAST.CDS.1609 or Photobacterium_phosphoreum_S22_bc18__testmultiplegenomes.RAST.CDS.4345) or Photobacterium_phosphoreum_S22_bc18__testmultiplegenomes.RAST.CDS.1611.
- acyl carrier protein + Acetyl-CoA ⇌ Acetyl-ACP + CoA in the cytosol. Acetyl Coenzyme A Acp Transacylase (EC 2.3.1.-, 2.3.1.179, 2.3.1.180), encoded by Photobacterium_phosphoreum_S22_bc18__testmultiplegenomes.RAST.CDS.1609 or Photobacterium_phosphoreum_S22_bc18__testmultiplegenomes.RAST.CDS.4344 or Photobacterium_phosphoreum_S22_bc18__testmultiplegenomes.RAST.CDS.4345.
- Dodecanoyl-CoA (n-C12:0CoA) + H2O → CoA + laurate + H+ in the cytosol. fatty-acid-CoA thioesterase (dodecanoate) (EC 3.1.2.2), encoded by Photobacterium_phosphoreum_S22_bc18__testmultiplegenomes.RAST.CDS.354.
- H2O + Tetradecenoyl-CoA (n-C14:1CoA) → CoA + H+ + tetradecenoate (n-C14:1) in the cytosol. fatty-acid-CoA thioesterase (tetradecenoate), encoded by Photobacterium_phosphoreum_S22_bc18__testmultiplegenomes.RAST.CDS.354.
- 2-Acyl-sn-glycero-3-phosphoethanolamine (n-C14:1) + ATP + tetradecenoate (n-C14:1) → AMP + phosphatidylethanolamine (ditetradec-7-enoyl, n-C14:1) + Diphosphate in the cytosol. 2-acyl-glycerophospho-ethanolamine acyltransferase (n-C14:1), encoded by Photobacterium_phosphoreum_S22_bc18__testmultiplegenomes.RAST.CDS.3387 or Photobacterium_phosphoreum_S22_bc18__testmultiplegenomes.RAST.CDS.1763.
- H2O + Palmitoyl-CoA (n-C16:0CoA) → CoA + H+ + Hexadecanoate (n-C16:0) in the cytosol. fatty-acid-CoA thioesterase (hexadecanoate) (EC 3.1.2.2, 3.1.2.22), encoded by Photobacterium_phosphoreum_S22_bc18__testmultiplegenomes.RAST.CDS.354.
- 2-Acyl-sn-glycero-3-phosphoethanolamine (n-C16:0) + ATP + Hexadecanoate (n-C16:0) → AMP + phosphatidylethanolamine (dihexadecanoyl, n-C16:0) + Diphosphate in the cytosol. 2-acyl-glycerophospho-ethanolamine acyltransferase (n-C16:0) (EC 2.3.1.40), encoded by Photobacterium_phosphoreum_S22_bc18__testmultiplegenomes.RAST.CDS.3387 or Photobacterium_phosphoreum_S22_bc18__testmultiplegenomes.RAST.CDS.1763.
- 2-Acyl-sn-glycero-3-phosphoglycerol (n-C16:0) + ATP + Hexadecanoate (n-C16:0) → AMP + Phosphatidylglycerol (dihexadecanoyl, n-C16:0) + Diphosphate in the cytosol. 2-acyl-glycerophospho-glycerol acyltransferase (n-C16:0), encoded by Photobacterium_phosphoreum_S22_bc18__testmultiplegenomes.RAST.CDS.3387 or Photobacterium_phosphoreum_S22_bc18__testmultiplegenomes.RAST.CDS.1763.
- H2O + Stearoyl-CoA (n-C18:0CoA) → CoA + H+ + octadecanoate (n-C18:0) in the cytosol. fatty-acid-CoA thioesterase (octadecanoate) (EC 3.1.2.2), encoded by Photobacterium_phosphoreum_S22_bc18__testmultiplegenomes.RAST.CDS.354.
- 2-Acyl-sn-glycero-3-phosphoethanolamine (n-C18:0) + ATP + octadecanoate (n-C18:0) → AMP + phosphatidylethanolamine (dioctadecanoyl, n-C18:0) + Diphosphate in the cytosol. 2-acyl-glycerophospho-ethanolamine acyltransferase (n-C18:0) (EC 2.3.1.40), encoded by Photobacterium_phosphoreum_S22_bc18__testmultiplegenomes.RAST.CDS.3387 or Photobacterium_phosphoreum_S22_bc18__testmultiplegenomes.RAST.CDS.1763.
- 2-Acyl-sn-glycero-3-phosphoglycerol (n-C18:0) + ATP + octadecanoate (n-C18:0) → AMP + Phosphatidylglycerol (dioctadecanoyl, n-C18:0) + Diphosphate in the cytosol. 2-acyl-glycerophospho-glycerol acyltransferase (n-C18:0), encoded by Photobacterium_phosphoreum_S22_bc18__testmultiplegenomes.RAST.CDS.1763 or Photobacterium_phosphoreum_S22_bc18__testmultiplegenomes.RAST.CDS.3387.
- H2O + Tetradecanoyl-CoA (n-C14:0CoA) → CoA + H+ + tetradecanoate (n-C14:0) in the cytosol. fatty-acid-CoA thioesterase (tetradecanoate), encoded by Photobacterium_phosphoreum_S22_bc18__testmultiplegenomes.RAST.CDS.354.